Organism: Oryza alta
Source: MapMan bin assignment (PLAZA 5.0)

Genes assigned to this bin (4):
GWHGAZTO039879, GWHGAZTO039876, GWHGAZTO088646, GWHGAZTO088647

MapMan bin: Carbohydrate metabolism > nucleotide sugar biosynthesis > GDP-L-fucose biosynthesis > de novo biosynthesis > GDP-L-fucose synthase
Identifier: 3.13.2.1.2
Parent bin: Carbohydrate metabolism > nucleotide sugar biosynthesis > GDP-L-fucose biosynthesis > de novo biosynthesis
